Organism: Rattus norvegicus (translated from human by orthology)
Modification: phosphorylation
Evidence: text mining, prediction, high-throughput screens or automatic expansion of pathway diagrams; not curated as such by hand; the effect may be indirect

Proteins and sites reported downstream:
- Ctnnb1: Ser552 [REACH; PMID 27474884]
- [this protein]: Ser326 [REACH; PMID 32408596]

Upstream protein: Hsf1